Organism: Mucilaginibacter ginkgonis. Proteins placed by automatic annotation (unreviewed entries).

Sub-pathway: (R)-pantoate from 3-methyl-2-oxobutanoate
Step 1 of 2: 3-methyl-2-oxobutanoate hydroxymethyltransferase (EC 2.1.2.11). Genes: panB (GO620_009060, A0A6I4IP09)
  (6R)-5,10-methylene-5,6,7,8-tetrahydrofolate + 3-methyl-2-oxobutanoate + H2O = 2-dehydropantoate + (6S)-5,6,7,8-tetrahydrofolate [RHEA:11824]

Sub-pathway: beta-alanine from L-aspartate
Step 1 of 1: aspartate 1-decarboxylase (EC 4.1.1.11). Genes: panD (GO620_014425, A0A6I4INE3)
  L-aspartate + H(+) = beta-alanine + CO2 [RHEA:19497]

Sub-pathway: (R)-pantothenate from (R)-pantoate and beta-alanine
Step 1 of 1: pantoate--beta-alanine ligase (AMP-forming) (EC 6.3.2.1). Genes: panC (GO620_014420, A0A6I4IN57)
  (R)-pantoate + beta-alanine + ATP = (R)-pantothenate + AMP + diphosphate + H(+) [RHEA:10912]

Pathway: (R)-pantothenate biosynthesis (cofactor biosynthesis) in Mucilaginibacter ginkgonis.
